Phenylacetate degradation in Kineobactrum sediminis

Class: Aromatic compound metabolism. Proteins placed by automatic annotation (unreviewed entries).

Member: phenylacetate--CoA ligase (EC 6.2.1.30). Genes: paaF (CWI75_11505, A0A2N5Y1W8)
  2-phenylacetate + ATP + CoA = phenylacetyl-CoA + AMP + diphosphate [RHEA:20956]
